Organism: Taishania pollutisoli. Proteins placed by automatic annotation (unreviewed entries).

Sub-pathway: 4-methyl-5-(2-phosphoethyl)-thiazole from 5-(2-hydroxyethyl)-4-methylthiazole
Step 1 of 1: hydroxyethylthiazole kinase (EC 2.7.1.50). Genes: thiM (H9Y05_00700, A0A8J6PMK5)
  5-(2-hydroxyethyl)-4-methylthiazole + ATP = 4-methyl-5-(2-phosphooxyethyl)-thiazole + ADP + H(+) [RHEA:24212]

Sub-pathway: thiamine phosphate from 4-amino-2-methyl-5-diphosphomethylpyrimidine and 4-methyl-5-(2-phosphoethyl)-thiazole
Step 1 of 1: thiamine phosphate synthase (EC 2.5.1.3). Genes: thiE (H9Y05_07310, A0A8J6P5P4)
  2-[(2R,5Z)-2-carboxy-4-methylthiazol-5(2H)-ylidene]ethyl phosphate + 4-amino-2-methyl-5-(diphosphooxymethyl)pyrimidine + 2 H(+) = thiamine phosphate + CO2 + diphosphate [RHEA:47844]
  4-methyl-5-(2-phosphooxyethyl)-thiazole + 4-amino-2-methyl-5-(diphosphooxymethyl)pyrimidine + H(+) = thiamine phosphate + diphosphate [RHEA:22328]
  2-(2-carboxy-4-methylthiazol-5-yl)ethyl phosphate + 4-amino-2-methyl-5-(diphosphooxymethyl)pyrimidine + 2 H(+) = thiamine phosphate + CO2 + diphosphate [RHEA:47848]
Step 1 of 1: thiamine phosphate synthase (EC 2.5.1.3). Genes: thiE (H9Y05_00705, A0A8J6P3X5)
  2-(2-carboxy-4-methylthiazol-5-yl)ethyl phosphate + 4-amino-2-methyl-5-(diphosphooxymethyl)pyrimidine + 2 H(+) = thiamine phosphate + CO2 + diphosphate [RHEA:47848]
  4-methyl-5-(2-phosphooxyethyl)-thiazole + 4-amino-2-methyl-5-(diphosphooxymethyl)pyrimidine + H(+) = thiamine phosphate + diphosphate [RHEA:22328]
  2-[(2R,5Z)-2-carboxy-4-methylthiazol-5(2H)-ylidene]ethyl phosphate + 4-amino-2-methyl-5-(diphosphooxymethyl)pyrimidine + 2 H(+) = thiamine phosphate + CO2 + diphosphate [RHEA:47844]

Sub-pathway: thiamine diphosphate from thiamine phosphate
Step 1 of 1: thiamine-phosphate kinase (EC 2.7.4.16). Genes: thiL (H9Y05_11085, A0A8J6TTE9)
  thiamine phosphate + ATP = thiamine diphosphate + ADP [RHEA:15913]

Not placed at a step:
Member: phosphomethylpyrimidine synthase (EC 4.1.99.17). Genes: thiC (H9Y05_07320, A0A8J6P5L3)
  5-amino-1-(5-phospho-beta-D-ribosyl)imidazole + S-adenosyl-L-methionine = 4-amino-2-methyl-5-(phosphooxymethyl)pyrimidine + CO + 5'-deoxyadenosine + formate + L-methionine + 3 H(+) [RHEA:24840]
Member: thiazole synthase (EC 2.8.1.10). Genes: thiG (H9Y05_07305, A0A8J6P8V6)
  [ThiS sulfur-carrier protein]-C-terminal-Gly-aminoethanethioate + 2-iminoacetate + 1-deoxy-D-xylulose 5-phosphate = [ThiS sulfur-carrier protein]-C-terminal Gly-Gly + 2-[(2R,5Z)-2-carboxy-4-methylthiazol-5(2H)-ylidene]ethyl phosphate + 2 H2O + H(+) [RHEA:26297]

Pathway: thiamine diphosphate biosynthesis (cofactor biosynthesis) in Taishania pollutisoli.
